MapMan bin: Carbohydrate metabolism > sucrose metabolism > biosynthesis > cytosolic triose-phosphate isomerase
Species: Cucumis sativus L.
Database: MapMan bin assignment (PLAZA 5.0)
Identifier: 3.1.2.1
Parent bin: Carbohydrate metabolism > sucrose metabolism > biosynthesis

Genes assigned to this bin (2):
- CsaV3_6G016850
- CsaV3_4G031770
